Organism: Miscanthus sinensis
Source: MapMan bin assignment (PLAZA 5.0)

Chalcone synthase activity (5):
Misin06G245600, Misin09G140000, Misin05G261000, Misin10G113300, Misin09G142100

MapMan bin: Secondary metabolism > phenolics > flavonoid biosynthesis > chalcones
Identifier: 9.2.2.2
Parent bin: Secondary metabolism > phenolics > flavonoid biosynthesis
Child terms with annotated genes: Secondary metabolism > phenolics > flavonoid biosynthesis > chalcones > chalcone synthase activity (5)
